Pathway: Glycosaminoglycan biosynthesis - heparan sulfate / heparin - Arvicola amphibius (Eurasian water vole)
KEGG pathway aamp00534
Organism: Arvicola amphibius (Eurasian water vole) (Eukaryotes > Animals > Mammals > Rodents)
Genes are placed on KEGG's reference pathway by orthology. The organism may not use every step.
Class: Metabolism > Glycan biosynthesis and metabolism

Heparan sulfate (HS) and heparin (Hep) are glycosaminoglycans with repeating disaccharide units that consist of alternating residues of alpha-D-glucosamine (GlcN) and uronic acid, the latter being either beta-D-glucuronic acid (GlcA) or alpha-L-iduronic acid (IdoA). In these sugar residues, sulfation modification may be performed at various positions. Structural studies show that Hep possesses a higher degree of sulfation than HS. The biosynthesis of HS/Hep occurs with the addition of the first GlcNAc residue by EXTL3 glycosyltransferase after completion of tetrasaccharide linkage region attached to serine residue of a core protein. The chain polymeraization is then catalyzed by EXT1 and EXT2 transferases. As the chain polymerizes, HS/Hep undergoes a series of modification reactions including N-deacetylation, N-sulfation, epimerization, and subsequently O-sulfation. As final products of biosynthesis, HS is present in the form of hepran sulfate proteoglycan (HSPG) whereas Hep exists as a sugar chain without a core protein. The proteoglycan families with HS, as well as CS (chondroitin sulfate), DS (dermatan sulfate), and KS (keratan sulfate), are composed of two main types depending on the subcellular locations: cell membrane and extracellular matrix. HS/Hep has been shown to bind to a variety of molecules, such as growth factors, chemokines, morphogens, and extracellular matrix components.

Glycosaminoglycan biosynthesis, linkage tetrasaccharide (module M00057, complete in this genome)
1. [Protein]-L-serine => (Xyl)1 (Ser)1. UDP-D-xylose + [Protein]-L-serine <=> UDP + G00154 (R05925, EC 2.4.2.26). Catalysed by protein xylosyltransferase: Xylt2 (119813275), Xylt1 (119821950).
2. (Xyl)1 (Ser)1 => (Gal)1 (Xyl)1 (Ser)1. UDP-D-galactose + G00154 <=> UDP + G00155 (R05926, EC 2.4.1.133). Catalysed by xylosylprotein 4-beta-galactosyltransferase: B4galt7 (119817783).
3. (Gal)1 (Xyl)1 (Ser)1 => (Gal)2 (Xyl)1 (Ser)1. UDP-D-galactose + G00155 <=> UDP + G00156 (R05927, EC 2.4.1.134). Catalysed by galactosylxylosylprotein 3-beta-galactosyltransferase: B3galt6 (119816893).
4. (Gal)2 (Xyl)1 (Ser)1 => (Gal)2 (GlcA)1 (Xyl)1 (Ser)1. UDP-D-glucuronate + G00156 <=> UDP + G00157 (R05928, EC 2.4.1.135). Catalysed by galactosylgalactosylxylosylprotein 3-beta-glucuronosyltransferase 3: B3gat3 (119800517).

Glycosaminoglycan biosynthesis, heparan sulfate backbone (module M00059, complete in this genome)
1. (Gal)2 (GlcA)1 (Xyl)1 (Ser)1 => (Gal)2 (GlcA)1 (GlcNAc)1 (Xyl)1 (Ser)1. UDP-N-acetyl-D-glucosamine + G00157 <=> UDP + G00162 (R05930, EC 2.4.1.223). Catalysed by alpha-1,4-N-acetylglucosaminyltransferase EXTL2: Extl2 (119801425); alpha-1,4-N-acetylglucosaminyltransferase EXTL3: Extl3 (119800335).
2. (Gal)2 (GlcA)1 (GlcNAc)1 (Xyl)1 (Ser)1 => (Gal)2 (GlcA)2 (GlcNAc)1 (Xyl)1 (Ser)1. UDP-D-glucuronate + G00162 <=> UDP + G00163 (R05935, EC 2.4.1.225). Catalysed by glucuronyl/N-acetylglucosaminyl transferase EXT1: Ext1 (119822782); glucuronyl/N-acetylglucosaminyl transferase EXT2: Ext2 (119814179).
3. (Gal)2 (GlcA)2 (GlcNAc)1 (Xyl)1 (Ser)1 => (Gal)2 (GlcA)2 (GlcNAc)2 (Xyl)1 (Ser)1. UDP-N-acetyl-D-glucosamine + G00163 <=> UDP + G00164 (R05936, EC 2.4.1.224). Catalysed by alpha-1,4-N-acetylglucosaminyltransferase EXTL1: Extl1 (119816389); alpha-1,4-N-acetylglucosaminyltransferase EXTL3: Extl3.

Further reactions
- G00164 + UDP-D-glucuronate <=> G00165 + UDP (R10138, EC 2.4.1.225). Catalysed by glucuronyl/N-acetylglucosaminyl transferase EXT1: Ext1; glucuronyl/N-acetylglucosaminyl transferase EXT2: Ext2.
- G00165 + UDP-N-acetyl-D-glucosamine <=> G13062 + UDP (R10139, EC 2.4.1.224). Catalysed by glucuronyl/N-acetylglucosaminyl transferase EXT1: Ext1; glucuronyl/N-acetylglucosaminyl transferase EXT2: Ext2.

Other genes on the map
- Ndst2 (119799741): bifunctional heparan sulfate N-deacetylase/N-sulfotransferase 2 isoform X1 [K02577; EC 3.5.1.-, 2.8.2.8]
- Hs6st3 (119800257): heparan-sulfate 6-O-sulfotransferase 3 [K08103; EC 2.8.2.-]
- Ndst3 (119801084): bifunctional heparan sulfate N-deacetylase/N-sulfotransferase 3 [K02578; EC 3.5.1.-, 2.8.2.8]
- Ndst4 (119801101): bifunctional heparan sulfate N-deacetylase/N-sulfotransferase 4 [K02579; EC 3.5.1.-, 2.8.2.8]
- Hs2st1 (119801366): heparan sulfate 2-O-sulfotransferase 1 isoform X1 [K02513; EC 2.8.2.-]
- Hs6st2 (119805366): heparan-sulfate 6-O-sulfotransferase 2 isoform X1 [K08102; EC 2.8.2.-]
- Glce (119810193): D-glucuronyl C5-epimerase [K01793; EC 5.1.3.17]
- Hs3st3b1 (119812225): heparan sulfate glucosamine 3-O-sulfotransferase 3B1 [K07809; EC 2.8.2.30]
- Hs3st3a1 (119813580): heparan sulfate glucosamine 3-O-sulfotransferase 3A1 [K07809; EC 2.8.2.30]
- Ndst1 (119814042): bifunctional heparan sulfate N-deacetylase/N-sulfotransferase 1 isoform X1 [K02576; EC 3.5.1.-, 2.8.2.8]
- Hs3st5 (119821632): heparan sulfate glucosamine 3-O-sulfotransferase 5 [K08104; EC 2.8.2.23]
- Hs6st1 (119822655): heparan-sulfate 6-O-sulfotransferase 1 [K02514; EC 2.8.2.-]
- Hs3st1 (119826261): heparan sulfate glucosamine 3-O-sulfotransferase 1 [K01024; EC 2.8.2.23]

Compounds on the reference map, across all species
Acetate; 3'-Phosphoadenylyl sulfate; Adenosine 3',5'-bisphosphate; [Protein]-L-serine; (Xyl)1 (Ser)1; (Gal)1 (Xyl)1 (Ser)1; (Gal)2 (Xyl)1 (Ser)1; (Gal)2 (GlcA)1 (Xyl)1 (Ser)1; (Gal)2 (GlcA)1 (GlcNAc)1 (Xyl)1 (Ser)1; (Gal)2 (GlcA)2 (GlcNAc)1 (Xyl)1 (Ser)1; (Gal)2 (GlcA)2 (GlcNAc)2 (Xyl)1 (Ser)1

Modules complete in this genome
- Glycosaminoglycan biosynthesis, linkage tetrasaccharide (M00057)
- Glycosaminoglycan biosynthesis, heparan sulfate backbone (M00059)

Related pathways
- Glycosaminoglycan degradation
